Menaquinone biosynthesis in Oceanibaculum pacificum

Class: Quinol/quinone metabolism. Proteins placed by automatic annotation (unreviewed entries).

Sub-pathway: menaquinol from 1,4-dihydroxy-2-naphthoate
Step 2 of 2: demethylmenaquinone methyltransferase (EC 2.1.1.163); 2-methoxy-6-polyprenyl-1,4-benzoquinol methylase (EC 2.1.1.201). Genes: ubiE (AUP43_00735, A0A154WHD7)
  a 2-demethylmenaquinol + S-adenosyl-L-methionine = a menaquinol + S-adenosyl-L-homocysteine + H(+) [RHEA:42640]
  a 2-methoxy-6-(all-trans-polyprenyl)benzene-1,4-diol + S-adenosyl-L-methionine = a 5-methoxy-2-methyl-3-(all-trans-polyprenyl)benzene-1,4-diol + S-adenosyl-L-homocysteine + H(+) [RHEA:28286]
